L-lysine biosynthesis via DAP pathway in Caldicellulosiruptor hydrothermalis 108

Class: Amino-acid biosynthesis. Proteins placed by automatic annotation (unreviewed entries).

Sub-pathway: (S)-tetrahydrodipicolinate from L-aspartate
Step 1 of 4: aspartate kinase (EC 2.7.2.4). Genes: Calhy_0814 (E4QE56)
  L-aspartate + ATP = 4-phospho-L-aspartate + ADP [RHEA:23776]
Step 2 of 4: aspartate-semialdehyde dehydrogenase (EC 1.2.1.11). Genes: asd (Calhy_1599, E4QBU8)
  L-aspartate 4-semialdehyde + phosphate + NADP(+) = 4-phospho-L-aspartate + NADPH + H(+) [RHEA:24284]
Step 3 of 4: 4-hydroxy-tetrahydrodipicolinate synthase (EC 4.3.3.7). Genes: dapA (Calhy_2203, E4Q7Z0), dapA (Calhy_1600, E4QBU9)
  L-aspartate 4-semialdehyde + pyruvate = (2S,4S)-4-hydroxy-2,3,4,5-tetrahydrodipicolinate + H2O + H(+) [RHEA:34171]
Step 4 of 4: 4-hydroxy-tetrahydrodipicolinate reductase (EC 1.17.1.8). Genes: dapB (Calhy_1601, E4QBV0)
  (S)-2,3,4,5-tetrahydrodipicolinate + NAD(+) + H2O = (2S,4S)-4-hydroxy-2,3,4,5-tetrahydrodipicolinate + NADH + H(+) [RHEA:35323]
  (S)-2,3,4,5-tetrahydrodipicolinate + NADP(+) + H2O = (2S,4S)-4-hydroxy-2,3,4,5-tetrahydrodipicolinate + NADPH + H(+) [RHEA:35331]

Sub-pathway: DL-2,6-diaminopimelate from LL-2,6-diaminopimelate
Step 1 of 1: diaminopimelate epimerase (EC 5.1.1.7). Genes: dapF (Calhy_0640, E4QD86)
  (2S,6S)-2,6-diaminopimelate = meso-2,6-diaminopimelate [RHEA:15393]

Sub-pathway: L-lysine from DL-2,6-diaminopimelate
Step 1 of 1: diaminopimelate decarboxylase (EC 4.1.1.20). Genes: lysA (Calhy_1897, E4QDI9)
  meso-2,6-diaminopimelate + H(+) = L-lysine + CO2 [RHEA:15101]
